Beta-alanine metabolism in Alistipes shahii ERR2221376
Subsystem of AGORA2 Alistipes shahii ERR2221376, a genome-scale metabolic model of Alistipes shahii ERR2221376, version 2.01. It holds 4 reactions and 2 genes.

1. Aminobutyraldehyde Dehydrogenase, EC 1.2.1.-, 1.2.1.19, 1.2.1.3
   4-Aminobutanal + H2O + NAD+ -> 4-Aminobutanoate + 2 H+ + NADH  (cytosol)
   Genes: ERR2221376.contigs.RAST.CDS.2277

2. 4-Aminobutyraldehyde:nad[c]+ oxidoreductase, EC 1.2.1.3
   4-Aminobutanal + H2O + NADP+ <-> 4-Aminobutanoate + 2 H+ + NADPH  (cytosol)
   Genes: ERR2221376.contigs.RAST.CDS.2277

3. Aspartate 1-Decarboxylase, EC 4.1.1.11, 4.1.1.15
   L-aspartate + H+ -> beta-alanine + CO2  (cytosol)
   Genes: ERR2221376.contigs.RAST.CDS.3002

4. Beta-Aminopropion Aldehyde:NAD+ Oxidoreductase
   beta-Aminopropion aldehyde + H2O + NAD+ -> beta-alanine + 2 H+ + NADH  (cytosol)
   Genes: ERR2221376.contigs.RAST.CDS.2277